AGORA2 Myroides odoratimimus PR63039: Reactions with no subsystem
Organism: Myroides odoratimimus PR63039
1 reaction.

1. bio1
   0.0030965 10-Formyltetrahydrofolate + 0.0030965 2-Demethylmenaquinone 8 + 0.0030965 5-Methyltetrahydrofolate + 0.0030965 acyl carrier protein + 0.025011 Peptidoglycan polymer (n subunits) + 0.0030965 Adenosylcobalamin + 0.42793 L-alanine + 0.0030965 S-Adenosyl-L-methionine + 0.2467 L-arginine + 0.20083 L-asparagine + 0.20083 L-aspartate + 40.1102 ATP + 0.0030965 calcium(2+) + 0.0030965 Chloride + 0.010648 cardiolipin (tetraoctadecanoyl, n-C18:0) + 0.010648 cardiolipin (14-methyl-hexadecanoyl, anteiso-C17) + 0.010648 cardiolipin (15-methyl-hexadecanoyl, iso-C17) + 0.0030965 CoA + 0.0030965 Co2+ + 0.025011 core oligosaccharide lipid A + 0.084104 CTP + 0.0030965 Cu2+ + 0.076147 L-cysteine + 0.02111 dATP + 0.010937 dCTP + 0.010937 dGTP + DNA replication + 0.02504 dTDP-L-rhamnose + 0.02111 dTTP + 0.0030965 FAD + 0.0030965 Fe2+ + 0.0030965 Fe3+ + 0.21909 L-glutamine + 0.21909 L-glutamate + 0.50987 Glycine + 0.0030965 Reduced glutathione + 0.13541 GTP + 35.5403 H2O + 0.079264 L-histidine + 0.2418 L-isoleucine + 0.0030965 potassium + 0.02504 KDO(2)-lipid IV(A) with laurate + 0.37539 L-leucine + 0.28544 L-lysine + 0.1278 L-methionine + 0.0030965 magnesium + 0.0030965 Mn2+ + 0.0030965 Menaquinone 8 + 0.0030965 NAD+ + 0.0030965 NADP+ + 0.010648 phosphatidylethanolamine (dioctadecanoyl, n-C18:0) + 0.010648 Phosphatidylethanolamine (14-methyl-hexadecanoyl, anteiso-C17) + 0.010648 Phosphatidylethanolamine (15-methyl-hexadecanoyl, iso-C17) + 0.010648 Phosphatidylglycerol (dioctadecanoyl, n-C18:0) + 0.010648 Phosphatidylglycerol (14-methyl-hexadecanoyl, anteiso-C17) + 0.010648 Phosphatidylglycerol (15-methyl-hexadecanoyl, iso-C17) + 0.15452 L-phenylalanine + 0.0030965 Protoheme + 0.18435 L-proline + Protein biosynthesis + 0.0030965 Putrescine + 0.0030965 Pyridoxal 5-phosphate + 0.0030965 Ubiquinone-8 + 0.0030965 Riboflavin + RNA transcription + 0.17946 L-serine + 0.0030965 Siroheme + 0.0030965 sulfate + 0.0030965 Spermidine + 0.0030965 5,6,7,8-Tetrahydrofolate + 0.0030965 Thiamine diphosphate + 0.21107 L-threonine + 0.047202 L-tryptophan + 0.12068 L-tyrosine + 0.025011 Undecaprenyl diphosphate + 0.090832 UTP + 0.35223 L-valine + 0.0030965 Zinc → 0.025011 Peptidoglycan polymer (n-1 subunits) + 40 ADP + 0.0030965 apoprotein + Produced biomass + 0.0030965 Cobinamide + 0.0030965 5,6-Dimethylbenzimidazole + 40 H+ + 39.9969 phosphate + 0.48461 Diphosphate  (cytoplasm)